Organism: Leishmania mexicana MHOM/GT/2001/U1103. Proteins placed by automatic annotation (unreviewed entries).

Member: diphosphomevalonate decarboxylase (EC 4.1.1.33). Genes: LMXM_18_0020 (E9ARD9)
  (R)-5-diphosphomevalonate + ATP = isopentenyl diphosphate + ADP + CO2 + phosphate [RHEA:23732]

Pathway: cholesterol biosynthesis (steroid biosynthesis) in Leishmania mexicana MHOM/GT/2001/U1103.
